Organism: Mus musculus (translated from human by orthology)

Regulation collected from pathway and interaction resources:
1. Signalling regulators without a cited paper, each activates [this gene product]: Esr1 [Wang]
2. Sall4 (Sal-like protein 4) induces transcription of [this gene product] [DoRothEA-A, ExTRI, HTRI, HTRIdb, NTNU.Curated, SIGNOR, TRRUST, DoRothEA confidence A; PMID 21526180, 23432194]
3. Srebf1 (Sterol regulatory element-binding protein 1) induces transcription of [this gene product] [ExTRI, NTNU.Curated, Pavlidis2021, TFactS, DoRothEA confidence D; PMID 17890326]
4. Srebf2 (Sterol regulatory element-binding protein 2) induces transcription of [this gene product] [ExTRI, NTNU.Curated, Pavlidis2021; PMID 17890326]

Target: Abca3
Identifier: Q8R420
Protein name: Phospholipid-transporting ATPase ABCA3